Pathway: Valine, leucine and isoleucine biosynthesis - Entomomonas moraniae
KEGG pathway emo00290
Organism: Entomomonas moraniae (Prokaryotes > Bacteria > other Gammaproteobacteria > Entomomonas)
Projected from a reference pathway through KEGG orthologs, so not all of it need apply to this organism.
Class: Metabolism > Amino acid metabolism

Valine/isoleucine biosynthesis, pyruvate => valine / 2-oxobutanoate => isoleucine (module M00019, complete in this genome)
(1) Pyruvate => (S)-2-Acetolactate. (S)-2-Acetolactate + CO2 <=> 2 Pyruvate (R00226, EC 2.2.1.6). Catalysed by acetolactate synthase I/II/III large subunit: DM558_06855, DM558_11720; acetolactate synthase I/III small subunit: DM558_11715.
(2) (S)-2-Acetolactate <=> 3-Hydroxy-3-methyl-2-oxobutanoic acid (R05071, EC 1.1.1.86). Catalysed by ketol-acid reductoisomerase: ilvC (DM558_07945), DM558_11710.
(3) 3-Hydroxy-3-methyl-2-oxobutanoic acid <=> (R)-2,3-Dihydroxy-3-methylbutanoate. (R)-2,3-Dihydroxy-3-methylbutanoate + NADP+ <=> 3-Hydroxy-3-methyl-2-oxobutanoic acid + NADPH + H+ (R04440, EC 1.1.1.86). Catalysed by ketol-acid reductoisomerase: ilvC, DM558_11710.
* Alternative to steps 2-3: (S)-2-Acetolactate => (R)-2,3-Dihydroxy-3-methylbutanoate. (R)-2,3-Dihydroxy-3-methylbutanoate + NADP+ <=> (S)-2-Acetolactate + NADPH + H+ (R04439, EC 1.1.1.86). Catalysed by ketol-acid reductoisomerase: ilvC, DM558_11710.
(4) (R)-2,3-Dihydroxy-3-methylbutanoate => 3-Methyl-2-oxobutanoic acid. (R)-2,3-Dihydroxy-3-methylbutanoate <=> 3-Methyl-2-oxobutanoic acid + H2O (R04441, EC 4.2.1.9). Catalysed by dihydroxy-acid dehydratase: DM558_11590.
(5) 3-Methyl-2-oxobutanoic acid => L-Valine. L-Valine + 2-Oxoglutarate <=> 3-Methyl-2-oxobutanoic acid + L-Glutamate (R01214, EC 2.6.1.42). Catalysed by branched-chain amino acid aminotransferase: DM558_10325.
(6) New starting compound: 2-Oxobutanoate => (S)-2-Aceto-2-hydroxybutanoate. Pyruvate + 2-Oxobutanoate <=> (S)-2-Aceto-2-hydroxybutanoate + CO2 (R08648, EC 2.2.1.6). Catalysed by acetolactate synthase I/II/III large subunit: DM558_06855, DM558_11720; acetolactate synthase I/III small subunit: DM558_11715.
(7) (S)-2-Aceto-2-hydroxybutanoate <=> (R)-3-Hydroxy-3-methyl-2-oxopentanoate (R05069, EC 1.1.1.86). Catalysed by ketol-acid reductoisomerase: ilvC, DM558_11710.
(8) (R)-3-Hydroxy-3-methyl-2-oxopentanoate <=> (R)-2,3-Dihydroxy-3-methylpentanoate. (R)-2,3-Dihydroxy-3-methylpentanoate + NADP+ <=> (R)-3-Hydroxy-3-methyl-2-oxopentanoate + NADPH + H+ (R05068, EC 1.1.1.86). Catalysed by ketol-acid reductoisomerase: ilvC, DM558_11710.
(9) (R)-2,3-Dihydroxy-3-methylpentanoate => (S)-3-Methyl-2-oxopentanoic acid. (R)-2,3-Dihydroxy-3-methylpentanoate <=> (S)-3-Methyl-2-oxopentanoic acid + H2O (R05070, EC 4.2.1.9). Catalysed by dihydroxy-acid dehydratase: DM558_11590.
(10) (S)-3-Methyl-2-oxopentanoic acid => L-Isoleucine. L-Isoleucine + 2-Oxoglutarate <=> (S)-3-Methyl-2-oxopentanoic acid + L-Glutamate (R02199, EC 2.6.1.42). Catalysed by branched-chain amino acid aminotransferase: DM558_10325.

Leucine biosynthesis, 2-oxoisovalerate => 2-oxoisocaproate (module M00432, complete in this genome)
(1) 3-Methyl-2-oxobutanoic acid + Acetyl-CoA => alpha-Isopropylmalate. alpha-Isopropylmalate + CoA <=> Acetyl-CoA + 3-Methyl-2-oxobutanoic acid + H2O (R01213, EC 2.3.3.13). Catalysed by 2-isopropylmalate synthase: leuA (DM558_15380).
(2) alpha-Isopropylmalate <=> (2R,3S)-3-Isopropylmalate. alpha-Isopropylmalate <=> 2-Isopropylmaleate + H2O (R03968, EC 4.2.1.33). Catalysed by 3-isopropylmalate/(R)-2-methylmalate dehydratase large subunit: leuC (DM558_02545), leuC (DM558_05580); 3-isopropylmalate/(R)-2-methylmalate dehydratase small subunit: leuD (DM558_02540), leuD (DM558_05575). Then: (2R,3S)-3-Isopropylmalate <=> 2-Isopropylmaleate + H2O (R04001, EC 4.2.1.33). Catalysed by 3-isopropylmalate/(R)-2-methylmalate dehydratase large subunit: leuC; 3-isopropylmalate/(R)-2-methylmalate dehydratase small subunit: leuD.
(3) (2R,3S)-3-Isopropylmalate => 4-Methyl-2-oxopentanoate. (2R,3S)-3-Isopropylmalate + NAD+ <=> (2S)-2-Isopropyl-3-oxosuccinate + NADH + H+ (R04426, EC 1.1.1.85). Catalysed by 3-isopropylmalate dehydrogenase: leuB (DM558_05565). Then: 4-Methyl-2-oxopentanoate + CO2 <=> (2S)-2-Isopropyl-3-oxosuccinate (R01652). Non-enzymatic.

Isoleucine biosynthesis, pyruvate => 2-oxobutanoate (module M00535, partly present)
(1) Pyruvate => (R)-2-Methylmalate. Reaction R07399. No gene is listed for this step.
(2) (R)-2-Methylmalate => 2-Methylmaleate. (R)-2-Methylmalate <=> 2-Methylmaleate + H2O (R03896, EC 4.2.1.35). Catalysed by 3-isopropylmalate/(R)-2-methylmalate dehydratase large subunit: leuC; 3-isopropylmalate/(R)-2-methylmalate dehydratase small subunit: leuD.
(3) 2-Methylmaleate => D-erythro-3-Methylmalate. 2-Methylmaleate + H2O <=> D-erythro-3-Methylmalate (R03898, EC 4.2.1.35). Catalysed by 3-isopropylmalate/(R)-2-methylmalate dehydratase large subunit: leuC; 3-isopropylmalate/(R)-2-methylmalate dehydratase small subunit: leuD.
(4) D-erythro-3-Methylmalate => 2-Oxobutanoate. 2-Oxobutanoate + CO2 + NADH + H+ <=> D-erythro-3-Methylmalate + NAD+ (R00994, EC 1.1.1.85). Catalysed by 3-isopropylmalate dehydrogenase: leuB.

Further reactions
* L-Threonine => 2-Oxobutanoate. L-Threonine <=> 2-Oxobutanoate + Ammonia (R00996, EC 4.3.1.19). Catalysed by threonine dehydratase: ilvA (DM558_10345).
* 3-Methyl-2-oxobutanoic acid <=> L-Valine. L-Valine + Pyruvate <=> 3-Methyl-2-oxobutanoic acid + L-Alanine (R01215, EC 2.6.1.66). Catalysed by alanine-synthesizing transaminase: DM558_11285.
* L-Leucine <=> 4-Methyl-2-oxopentanoate. L-Leucine + 2-Oxoglutarate <=> 4-Methyl-2-oxopentanoate + L-Glutamate (R01090, EC 2.6.1.42). Catalysed by branched-chain amino acid aminotransferase: DM558_10325.

Modules complete in this genome
* Valine/isoleucine biosynthesis, pyruvate => valine / 2-oxobutanoate => isoleucine (M00019)
* Isoleucine biosynthesis, threonine => 2-oxobutanoate => isoleucine (M00570)
* Leucine biosynthesis, 2-oxoisovalerate => 2-oxoisocaproate (M00432)
